Pathway: Pyruvate metabolism - Natronorubrum aibiense
KEGG pathway nas00620
Organism: Natronorubrum aibiense (Prokaryotes > Archaea > Methanobacteriota > Natronorubrum)
Genes are placed on KEGG's reference pathway by orthology. The organism may not use every step.
Class: Metabolism > Carbohydrate metabolism

[Pyruvate oxidation, pyruvate => acetyl-CoA (module M00307, complete in this genome)]
(1) Pyruvate + Thiamin diphosphate => 2-(alpha-Hydroxyethyl)thiamine diphosphate. Pyruvate + Thiamin diphosphate <=> 2-(alpha-Hydroxyethyl)thiamine diphosphate + CO2 (R00014, EC 1.2.4.1). Catalysed by pyruvate dehydrogenase E1 component subunit alpha: pdhA (GCU68_02205), pdhA (GCU68_07585); pyruvate dehydrogenase E1 component subunit beta: GCU68_07590.
(2) 2-(alpha-Hydroxyethyl)thiamine diphosphate + Enzyme N6-(lipoyl)lysine <=> [Dihydrolipoyllysine-residue acetyltransferase] S-acetyldihydrolipoyllysine + Thiamin diphosphate (R03270, EC 1.2.4.1). Catalysed by pyruvate dehydrogenase E1 component subunit alpha: pdhA; pyruvate dehydrogenase E1 component subunit beta: GCU68_07590.
(3) [Dihydrolipoyllysine-residue acetyltransferase] S-acetyldihydrolipoyllysine <=> Acetyl-CoA + Enzyme N6-(dihydrolipoyl)lysine. Acetyl-CoA + Enzyme N6-(dihydrolipoyl)lysine <=> CoA + [Dihydrolipoyllysine-residue acetyltransferase] S-acetyldihydrolipoyllysine (R02569, EC 2.3.1.12). Catalysed by pyruvate dehydrogenase E2 component (dihydrolipoyllysine-residue acetyltransferase): GCU68_07595.
  Alternative to steps 1-3: Pyruvate => Acetyl-CoA. Pyruvate + CoA + NAD+ <=> Acetyl-CoA + CO2 + NADH + H+ (R00209, EC 1.2.1.104). Catalysed by pyruvate dehydrogenase E1 component subunit alpha: pdhA; pyruvate dehydrogenase E1 component subunit beta: GCU68_07590; dihydrolipoyl dehydrogenase: lpdA (GCU68_07600); pyruvate dehydrogenase E2 component (dihydrolipoyllysine-residue acetyltransferase): GCU68_07595. Alternatively: 2 Reduced ferredoxin + Acetyl-CoA + CO2 + 2 H+ <=> 2 Oxidized ferredoxin + Pyruvate + CoA (R01196, EC 1.2.7.1, 1.2.7.11). Catalysed by pyruvate ferredoxin oxidoreductase alpha subunit: GCU68_13160; pyruvate ferredoxin oxidoreductase beta subunit: GCU68_13165; 2-oxoglutarate/2-oxoacid ferredoxin oxidoreductase subunit alpha: GCU68_14435; 2-oxoglutarate/2-oxoacid ferredoxin oxidoreductase subunit beta: GCU68_14440.
(4) Enzyme N6-(dihydrolipoyl)lysine <=> Enzyme N6-(lipoyl)lysine. Enzyme N6-(dihydrolipoyl)lysine + NAD+ <=> Enzyme N6-(lipoyl)lysine + NADH + H+ (R07618, EC 1.8.1.4). Catalysed by dihydrolipoyl dehydrogenase: lpdA.

[CAM (Crassulacean acid metabolism), dark (module M00168, complete in this genome)]
(1) Phosphoenolpyruvate + CO2 => Oxaloacetate. Orthophosphate + Oxaloacetate <=> H2O + Phosphoenolpyruvate + CO2 (R00345, EC 4.1.1.31). Catalysed by phosphoenolpyruvate carboxylase: GCU68_00325.
(2) Oxaloacetate <=> (S)-Malate. (S)-Malate + NAD+ <=> Oxaloacetate + NADH + H+ (R00342, EC 1.1.1.37). Catalysed by malate dehydrogenase: GCU68_06035.

[Further reactions]
  (S)-Malate <=> Pyruvate + CO2. (S)-Malate + NADP+ <=> Pyruvate + CO2 + NADPH + H+ (R00216, EC 1.1.1.40). Catalysed by malate dehydrogenase (oxaloacetate-decarboxylating)(NADP+): GCU68_00445, GCU68_15700.
  Pyruvate <=> Phosphoenolpyruvate. ATP + Pyruvate + H2O <=> AMP + Phosphoenolpyruvate + Orthophosphate (R00199, EC 2.7.9.2). Catalysed by pyruvate, water dikinase: ppsA (GCU68_10155).
  Phosphoenolpyruvate => Pyruvate. ATP + Pyruvate <=> ADP + Phosphoenolpyruvate (R00200, EC 2.7.1.40). Catalysed by pyruvate kinase: pyk (GCU68_10185).
  Acetyl phosphate => Acetate. Acetyl phosphate + H2O <=> Acetate + Orthophosphate (R00317, EC 3.6.1.7). Catalysed by acylphosphatase: GCU68_00575.
  Acetate <=> Acetyl-CoA. ATP + Acetate + CoA <=> ADP + Acetyl-CoA + Orthophosphate (R00229, EC 6.2.1.13). Catalysed by acetate---CoA ligase (ADP-forming): GCU68_13925, GCU68_05235.
  Acetate <=> Acetyl adenylate. ATP + Acetate <=> Diphosphate + Acetyl adenylate (R00316, EC 6.2.1.1). Catalysed by acetyl-CoA synthetase: GCU68_02865, GCU68_02200, acs (GCU68_10845), acs (GCU68_10855), GCU68_20025, GCU68_14555, GCU68_20420, GCU68_06290, GCU68_12550.
  Acetyl adenylate <=> Acetyl-CoA. Acetyl adenylate + CoA <=> AMP + Acetyl-CoA (R00236, EC 6.2.1.1). Catalysed by acetyl-CoA synthetase: GCU68_02865, GCU68_02200, acs, GCU68_20025, GCU68_14555, GCU68_20420, GCU68_06290, GCU68_12550.
  Acetyl-CoA => Acetoacetyl-CoA. 2 Acetyl-CoA <=> CoA + Acetoacetyl-CoA (R00238, EC 2.3.1.9). Catalysed by acetyl-CoA C-acetyltransferase: GCU68_15480, GCU68_10430, GCU68_19425, GCU68_19440, GCU68_20740, GCU68_20405, GCU68_06700.
  Acetate <=> Acetyl-CoA. Succinyl-CoA + Acetate <=> Acetyl-CoA + Succinate (R10343, EC 2.8.3.18). Catalysed by succinyl-CoA:acetate CoA-transferase: GCU68_04230.
  Acetyl-CoA => Malonyl-CoA. ATP + Acetyl-CoA + HCO3- <=> ADP + Orthophosphate + Malonyl-CoA (R00742, EC 6.4.1.2). Catalysed by acetyl-CoA carboxylase biotin carboxyl carrier protein: GCU68_20980; acetyl-CoA/propionyl-CoA/long-chain acyl-CoA carboxylase, biotin carboxylase, biotin carboxyl carrier protein: GCU68_15425, GCU68_20970, GCU68_06280.
  Acetyl-CoA <=> Acetate. Acetyl-CoA + Propanoate <=> Acetate + Propanoyl-CoA (R00928, EC 2.8.3.1). Catalysed by propionate CoA-transferase: GCU68_20390.
  Acetyl-CoA => alpha-Isopropylmalate. alpha-Isopropylmalate + CoA <=> Acetyl-CoA + 3-Methyl-2-oxobutanoic acid + H2O (R01213, EC 2.3.3.13). Catalysed by 2-isopropylmalate synthase: GCU68_01785.
  (R)-Lactate => Pyruvate. (R)-Lactate + 2 Ferricytochrome c <=> Pyruvate + 2 Ferrocytochrome c + 2 H+ (R00197, EC 1.1.2.4). Catalysed by D-lactate dehydrogenase (cytochrome): GCU68_19310, GCU68_14475.
  Oxaloacetate <=> Phosphoenolpyruvate. ATP + Oxaloacetate <=> ADP + Phosphoenolpyruvate + CO2 (R00341, EC 4.1.1.49). Catalysed by phosphoenolpyruvate carboxykinase (ATP): GCU68_13495.
  Phosphoenolpyruvate => Pyruvate. Nucleoside triphosphate + Pyruvate <=> NDP + Phosphoenolpyruvate (R02320, EC 2.7.1.40). Catalysed by pyruvate kinase: pyk.
  (S)-Malate <=> Fumarate. (S)-Malate <=> Fumarate + H2O (R01082, EC 4.2.1.2). Catalysed by fumarate hydratase, class II: GCU68_15070.
  Acetaldehyde <=> Acetate. Acetaldehyde + NAD+ + H2O <=> Acetate + NADH + H+ (R00710, EC 1.2.1.3). Catalysed by aldehyde dehydrogenase (NAD+): GCU68_18690, GCU68_19795, GCU68_12300, GCU68_20040.
  (R)-S-Lactoylglutathione => (R)-Lactate. (R)-S-Lactoylglutathione + H2O <=> Glutathione + (R)-Lactate (R01736, EC 3.1.2.6). Catalysed by hydroxyacylglutathione hydrolase: GCU68_00285, GCU68_03010.
  (R)-S-Lactoylglutathione <=> Methylglyoxal. (R)-S-Lactoylglutathione <=> Glutathione + Methylglyoxal (R02530, EC 4.4.1.5). Catalysed by lactoylglutathione lyase: GCU68_00640, GCU68_18830, GCU68_19390.

[Modules complete in this genome]
  CAM (Crassulacean acid metabolism), dark (M00168)
  Pyruvate oxidation, pyruvate => acetyl-CoA (M00307)
